L-methionine biosynthesis via de novo pathway in Metschnikowia bicuspidata

Class: Amino-acid biosynthesis. Proteins placed by automatic annotation (unreviewed entries).

Sub-pathway: L-homoserine from L-aspartate
Step 2 of 3: aspartate-semialdehyde dehydrogenase (EC 1.2.1.11). Genes: METBISCDRAFT_29685 (A0A4P9ZH96)
  L-aspartate 4-semialdehyde + phosphate + NADP(+) = 4-phospho-L-aspartate + NADPH + H(+) [RHEA:24284]
Step 3 of 3: homoserine dehydrogenase (EC 1.1.1.3). Genes: METBISCDRAFT_20584 (A0A4P9Z8A1)
  L-homoserine + NADP(+) = L-aspartate 4-semialdehyde + NADPH + H(+) [RHEA:15761]

Not placed at a step:
Other members. Genes: METBISCDRAFT_29174 (A0A4P9Z769), METBISCDRAFT_28900 (A0A4P9Z9K8)
